Cyanoamino acid metabolism - Zophobihabitans entericus
KEGG pathway orb00460
Organism: Zophobihabitans entericus (Prokaryotes > Bacteria > other Gammaproteobacteria > Zophobihabitans)
Projected from a reference pathway through KEGG orthologs, so not all of it need apply to this organism.
Class: Metabolism > Metabolism of other amino acids

Reactions
- L-Aspartate => L-Asparagine. ATP + L-Aspartate + Ammonia <=> AMP + Diphosphate + L-Asparagine (R00483, EC 6.3.1.1). Catalysed by aspartate--ammonia ligase: IPMB12_08145.
- Glycine <=> L-Serine. 5,10-Methylenetetrahydrofolate + Glycine + H2O <=> Tetrahydrofolate + L-Serine (R00945, EC 2.1.2.1). Catalysed by glycine hydroxymethyltransferase: IPMB12_03715.
